S-adenosyl-L-methionine biosynthesis in Streptomyces lonarensis

Class: Amino-acid biosynthesis. Proteins placed by automatic annotation (unreviewed entries).

Sub-pathway: S-adenosyl-L-methionine from L-methionine
Step 1 of 1: methionine adenosyltransferase (EC 2.5.1.6). Genes: metK (HCN56_23460, A0A7X6D5A3)
  L-methionine + ATP + H2O = S-adenosyl-L-methionine + phosphate + diphosphate [RHEA:21080]
